Responses to stimuli: biotic stimuli and stresses

Organism: Aegilops tauschii
Source: Plant Reactome R-ATA-9612650; GO: response to stimulus (GO:0050896)

Inferred computationally, by protein orthology, from the curated rice pathway; names of forms and residue numbers follow that pathway's proteins.

Sub-pathways:
- Recognition of fungal and bacterial pathogens and immunity response

Participating genes (sub-pathways included) (12): AET1Gv20065700, AET2Gv20245100, AET3Gv20348900, AET4Gv20776100, AET4Gv20828800, AET5Gv20562300, AET6Gv21010100, LOC109733176, LOC109756844, LOC109766539, LOC109773383, LOC109781614